MapMan bin: Chromatin organisation > nucleosome remodeling > ISWI chromatin remodeling complexes > ISWI-CRA complex > component FHA
Species: Cenchrus purpureus
Database: MapMan bin assignment (PLAZA 5.0)
Identifier: 12.4.2.3.3
Parent bin: Chromatin organisation > nucleosome remodeling > ISWI chromatin remodeling complexes > ISWI-CRA complex

Genes assigned to this bin (7):
- GWHGAORA043511
- GWHGAORA048181
- GWHGAORA012083
- GWHGAORA012102
- GWHGAORA007648
- GWHGAORA037059
- GWHGAORA037044
